Organism: Zea mays NC358
Source: MaizeGDB_E2P2_NC358 E2P2 pathway table (computationally predicted pathway/genome database)

Reaction steps:
1. 3-(4-hydroxyphenyl)pyruvate + dioxygen => CO2 + homogentisate (EC 1.13.11.27)
   enzyme: 4-hydroxyphenylpyruvate dioxygenase, encoded by Zm00037ab235430, Zm00037ab309160
2. H+ + homogentisate + phytyl diphosphate => 2-methyl-6-phytyl-1,4-benzoquinol + CO2 + diphosphate (EC 2.5.1.115)
   enzyme: homogentisate phytyltransferase, encoded by Zm00037ab107540, Zm00037ab392950
3. S-adenosyl-L-methionine + 2-methyl-6-phytyl-1,4-benzoquinol => H+ + 2,3-dimethyl-6-phytyl-1,4-benzoquinol + S-adenosyl-L-homocysteine (EC 2.1.1.295)
   enzyme: 2-methyl-6-phytyl-1,4-hydroquinone methyltransferase, encoded by Zm00037ab032100
4. 2,3-dimethyl-6-phytyl-1,4-benzoquinol => γ-tocopherol (EC 5.5.1.24)
   enzyme: tocopherol cyclase, encoded by Zm00037ab240080
5. S-adenosyl-L-methionine + γ-tocopherol => H+ + S-adenosyl-L-homocysteine + α-tocopherol (EC 2.1.1.95)
   enzyme: tocopherol C-methyltransferase, encoded by Zm00037ab125190, Zm00037ab139460, Zm00037ab205030, Zm00037ab254730, Zm00037ab395650
6. 2-methyl-6-phytyl-1,4-benzoquinol => δ-tocopherol (EC 5.5.1.24)
   no enzyme is linked to this step in the database
   follows step 2
7. S-adenosyl-L-methionine + δ-tocopherol => H+ + β-tocopherol + S-adenosyl-L-homocysteine (EC 2.1.1.95)
   no enzyme is linked to this step in the database

Genes (11): Zm00037ab235430, Zm00037ab309160, Zm00037ab107540, Zm00037ab392950, Zm00037ab032100, Zm00037ab240080, Zm00037ab125190, Zm00037ab139460, Zm00037ab205030, Zm00037ab254730, Zm00037ab395650

Pathway name: vitamin E biosynthesis (tocopherols)

Identifier: PWY-1422
Synonyms: tocopherol biosynthesis
Pathway class: Vitamin Biosynthesis; Quinol and Quinone Biosynthesis
Evidence in the reference record: computational

Summary (from the reference record of this pathway):
Vitamin E refers to a collection of tocopherols including alpha-, beta-, gamma-, and delta-tocopherols which differ only in the number and position of methyl groups on the chromanol ring. Tocopherols are essential dietary components for humans and animals and act primarily as antioxidants. As for plants, they are proposed to be involved in the protection of chloroplast lipids and chlorophylls against oxidative damages. Alpha-tocopherol has been shown with the highest vitamin E activity. Tocopherols are synthesized only by photosynthetic organisms. Genes of all the pathway enzymes have been cloned from Arabidopsis.
